# Citrate cycle (TCA cycle) - Dickeya parazeae
KEGG pathway ddc00020
Organism: Dickeya parazeae (Prokaryotes > Bacteria > Enterobacteria > Dickeya)
The steps and any description are KEGG's general ones. This genome's genes are matched to them by orthology.
Class: Metabolism > Carbohydrate metabolism

The citrate cycle (TCA cycle, Krebs cycle) is an important aerobic pathway for the final steps of the oxidation of carbohydrates and fatty acids. The cycle starts with acetyl-CoA, the activated form of acetate, derived from glycolysis and pyruvate oxidation for carbohydrates and from beta oxidation of fatty acids. The two-carbon acetyl group in acetyl-CoA is transferred to the four-carbon compound of oxaloacetate to form the six-carbon compound of citrate. In a series of reactions two carbons in citrate are oxidized to CO2 and the reaction pathway supplies NADH for use in the oxidative phosphorylation and other metabolic processes. The pathway also supplies important precursor metabolites including 2-oxoglutarate. At the end of the cycle the remaining four-carbon part is transformed back to oxaloacetate. According to the genome sequence data, many organisms seem to lack genes for the full cycle, but contain genes for specific segments.

## Citrate cycle (TCA cycle, Krebs cycle) (module M00009, complete in this genome)
(1) Acetyl-CoA + Oxaloacetate <=> Citrate. Citrate + CoA <=> Acetyl-CoA + H2O + Oxaloacetate (R00351, EC 2.3.3.1). Catalysed by citrate synthase: Dd586_1182.
(2) Citrate <=> Isocitrate. Citrate <=> cis-Aconitate + H2O (R01325, EC 4.2.1.3). Catalysed by aconitate hydratase: Dd586_1681; aconitate hydratase 2 / 2-methylisocitrate dehydratase: Dd586_2559, Dd586_3503. Then: Isocitrate <=> cis-Aconitate + H2O (R01900, EC 4.2.1.3). Catalysed by aconitate hydratase: Dd586_1681; aconitate hydratase 2 / 2-methylisocitrate dehydratase: Dd586_2559, Dd586_3503. Alternatively: Citrate <=> Isocitrate (R01324, EC 4.2.1.3). Catalysed by aconitate hydratase: Dd586_1681; aconitate hydratase 2 / 2-methylisocitrate dehydratase: Dd586_2559, Dd586_3503.
(3) Isocitrate => 2-Oxoglutarate. Isocitrate + NADP+ <=> Oxalosuccinate + NADPH + H+ (R01899, EC 1.1.1.42). Catalysed by isocitrate dehydrogenase: Dd586_1934. Then: Oxalosuccinate <=> 2-Oxoglutarate + CO2 (R00268, EC 1.1.1.42). Catalysed by isocitrate dehydrogenase: Dd586_1934. Alternatively: Isocitrate + NADP+ <=> 2-Oxoglutarate + CO2 + NADPH + H+ (R00267, EC 1.1.1.42). Catalysed by isocitrate dehydrogenase: Dd586_1934.
(4) 2-Oxoglutarate + Enzyme N6-(lipoyl)lysine => [Dihydrolipoyllysine-residue succinyltransferase] S-succinyldihydrolipoyllysine. 2-Oxoglutarate + Thiamin diphosphate <=> 3-Carboxy-1-hydroxypropyl-ThPP + CO2 (R00621, EC 1.2.4.2). Catalysed by 2-oxoglutarate dehydrogenase E1 component: Dd586_1187. Then: 3-Carboxy-1-hydroxypropyl-ThPP + Enzyme N6-(lipoyl)lysine <=> [Dihydrolipoyllysine-residue succinyltransferase] S-succinyldihydrolipoyllysine + Thiamin diphosphate (R03316, EC 1.2.4.2). Catalysed by 2-oxoglutarate dehydrogenase E1 component: Dd586_1187. Alternatively: 2-Oxoglutarate + Enzyme N6-(lipoyl)lysine <=> [Dihydrolipoyllysine-residue succinyltransferase] S-succinyldihydrolipoyllysine + CO2 (R01700, EC 1.2.4.2). Catalysed by 2-oxoglutarate dehydrogenase E1 component: Dd586_1187.
(5) [Dihydrolipoyllysine-residue succinyltransferase] S-succinyldihydrolipoyllysine <=> Succinyl-CoA + Enzyme N6-(dihydrolipoyl)lysine. Succinyl-CoA + Enzyme N6-(dihydrolipoyl)lysine <=> CoA + [Dihydrolipoyllysine-residue succinyltransferase] S-succinyldihydrolipoyllysine (R02570, EC 2.3.1.61). Catalysed by 2-oxoglutarate dehydrogenase E2 component (dihydrolipoamide succinyltransferase): Dd586_1188.
(6) Enzyme N6-(dihydrolipoyl)lysine <=> Enzyme N6-(lipoyl)lysine. Enzyme N6-(dihydrolipoyl)lysine + NAD+ <=> Enzyme N6-(lipoyl)lysine + NADH + H+ (R07618, EC 1.8.1.4). Catalysed by dihydrolipoyl dehydrogenase: Dd586_3506.
(7) Succinyl-CoA <=> Succinate. ATP + Succinate + CoA <=> ADP + Orthophosphate + Succinyl-CoA (R00405, EC 6.2.1.5). Catalysed by succinyl-CoA synthetase alpha subunit: Dd586_1190; succinyl-CoA synthetase beta subunit: Dd586_1189.
(8) Succinate <=> Fumarate. Quinone + Succinate <=> Hydroquinone + Fumarate (R02164, EC 1.3.5.1). Catalysed by succinate dehydrogenase flavoprotein subunit: Dd586_1185; succinate dehydrogenase iron-sulfur subunit: Dd586_1186; succinate dehydrogenase cytochrome b subunit: Dd586_1183; succinate dehydrogenase membrane anchor subunit: Dd586_1184; succinate dehydrogenase flavoprotein subunit: Dd586_3677; succinate dehydrogenase iron-sulfur subunit: Dd586_3678; succinate dehydrogenase subunit C: Dd586_3679; succinate dehydrogenase subunit D: Dd586_3680.
(9) Fumarate <=> (S)-Malate. (S)-Malate <=> Fumarate + H2O (R01082, EC 4.2.1.2). Catalysed by fumarate hydratase, class I: Dd586_0828; fumarate hydratase, class II: Dd586_2084.
(10) (S)-Malate => Oxaloacetate. (S)-Malate + NAD+ <=> Oxaloacetate + NADH + H+ (R00342, EC 1.1.1.37). Catalysed by malate dehydrogenase: Dd586_0581. Alternatively: (S)-Malate + Quinone <=> Oxaloacetate + Hydroquinone (R00361, EC 1.1.5.4). Catalysed by malate dehydrogenase (quinone): Dd586_2803.

## Pyruvate oxidation, pyruvate => acetyl-CoA (module M00307, complete in this genome)
(1) Pyruvate + Thiamin diphosphate => 2-(alpha-Hydroxyethyl)thiamine diphosphate. Pyruvate + Thiamin diphosphate <=> 2-(alpha-Hydroxyethyl)thiamine diphosphate + CO2 (R00014, EC 1.2.4.1). Catalysed by pyruvate dehydrogenase E1 component: Dd586_3508.
(2) 2-(alpha-Hydroxyethyl)thiamine diphosphate + Enzyme N6-(lipoyl)lysine <=> [Dihydrolipoyllysine-residue acetyltransferase] S-acetyldihydrolipoyllysine + Thiamin diphosphate (R03270, EC 1.2.4.1). Catalysed by pyruvate dehydrogenase E1 component: Dd586_3508.
(3) [Dihydrolipoyllysine-residue acetyltransferase] S-acetyldihydrolipoyllysine <=> Acetyl-CoA + Enzyme N6-(dihydrolipoyl)lysine. Acetyl-CoA + Enzyme N6-(dihydrolipoyl)lysine <=> CoA + [Dihydrolipoyllysine-residue acetyltransferase] S-acetyldihydrolipoyllysine (R02569, EC 2.3.1.12). Catalysed by pyruvate dehydrogenase E2 component (dihydrolipoyllysine-residue acetyltransferase): Dd586_3507.
  Alternative to steps 1-3: Pyruvate => Acetyl-CoA. Pyruvate + CoA + NAD+ <=> Acetyl-CoA + CO2 + NADH + H+ (R00209, EC 1.2.1.104). Catalysed by pyruvate dehydrogenase E1 component: Dd586_3508; dihydrolipoyl dehydrogenase: Dd586_3506; pyruvate dehydrogenase E2 component (dihydrolipoyllysine-residue acetyltransferase): Dd586_3507. Alternatively: 2 Reduced ferredoxin + Acetyl-CoA + CO2 + 2 H+ <=> 2 Oxidized ferredoxin + Pyruvate + CoA (R01196, EC 1.2.7.1). Catalysed by pyruvate-ferredoxin/flavodoxin oxidoreductase: Dd586_0696. Alternatively: Pyruvate + CoA + Oxidized flavodoxin <=> Acetyl-CoA + CO2 + Reduced flavodoxin (R10866, EC 1.2.8.1). Catalysed by pyruvate-ferredoxin/flavodoxin oxidoreductase: Dd586_0696.
(4) Enzyme N6-(dihydrolipoyl)lysine <=> Enzyme N6-(lipoyl)lysine. Reaction R07618 (Dd586_3506), as in step 6 of module M00009.

## Further reactions
  Oxaloacetate => Phosphoenolpyruvate. ATP + Oxaloacetate <=> ADP + Phosphoenolpyruvate + CO2 (R00341, EC 4.1.1.49). Catalysed by phosphoenolpyruvate carboxykinase (ATP): Dd586_3814.

## Compounds on the reference map, across all species
Pyruvate; Acetyl-CoA; 2-Oxoglutarate; Oxaloacetate; Succinate; Thiamin diphosphate; Phosphoenolpyruvate; Succinyl-CoA; Fumarate; (S)-Malate; Citrate; Isocitrate; cis-Aconitate; 2-(alpha-Hydroxyethyl)thiamine diphosphate; Oxalosuccinate; 3-Carboxy-1-hydroxypropyl-ThPP; Enzyme N6-(lipoyl)lysine; Enzyme N6-(dihydrolipoyl)lysine; [Dihydrolipoyllysine-residue succinyltransferase] S-succinyldihydrolipoyllysine; [Dihydrolipoyllysine-residue acetyltransferase] S-acetyldihydrolipoyllysine

## Modules complete in this genome
  Citrate cycle, first carbon oxidation, oxaloacetate => 2-oxoglutarate (M00010)
  Citrate cycle, second carbon oxidation, 2-oxoglutarate => oxaloacetate (M00011)
  Gluconeogenesis, oxaloacetate => fructose-6P (M00003)
  Citrate cycle (TCA cycle, Krebs cycle) (M00009)
  Pyruvate oxidation, pyruvate => acetyl-CoA (M00307)

## Related pathways
  Glycolysis / Gluconeogenesis; Ascorbate and aldarate metabolism; Fatty acid biosynthesis; Fatty acid degradation; Oxidative phosphorylation; Arginine biosynthesis; Alanine, aspartate and glutamate metabolism; Valine, leucine and isoleucine degradation; Tyrosine metabolism; D-Amino acid metabolism; Glyoxylate and dicarboxylate metabolism
